Organism: Brugia malayi. Proteins placed by automatic annotation (unreviewed entries).

Sub-pathway: D-ribose 5-phosphate from beta-D-ribopyranose
Step 2 of 2: ribokinase (EC 2.7.1.15). Genes: Bm18203 (A0A5S6PFE9)
  D-ribose + ATP = D-ribose 5-phosphate + ADP + H(+) [RHEA:13697]

Pathway: D-ribose degradation (carbohydrate metabolism) in Brugia malayi.
